EIF5A hypusination in Anisakis simplex

Class: Protein modification. Proteins placed by automatic annotation (unreviewed entries).

Member: deoxyhypusine monooxygenase (EC 1.14.99.29). Genes: ASIM_LOCUS10294 (A0A3P6QB51)
  [eIF5A protein]-deoxyhypusine + AH2 + O2 = [eIF5A protein]-hypusine + A + H2O [RHEA:14101]
